DNA damage response > homologous recombination repair (HR) > single-strand annealing (SSA) pathway
Cucumis sativus L., MapMan bin assignment (PLAZA 5.0)

Identifier: 14.3.8
Parent bin: DNA damage response > homologous recombination repair (HR)
Child terms with annotated genes: DNA damage response > homologous recombination repair (HR) > single-strand annealing (SSA) pathway > protein factor (RAD51B) (1); DNA damage response > homologous recombination repair (HR) > single-strand annealing (SSA) pathway > protein factor (RAD51D) (1); DNA damage response > homologous recombination repair (HR) > single-strand annealing (SSA) pathway > protein factor (XRCC2) (1)

DNA damage response > homologous recombination repair (HR) > single-strand annealing (SSA) pathway > protein factor (RAD51B) (1):
CsaV3_6G021820

DNA damage response > homologous recombination repair (HR) > single-strand annealing (SSA) pathway > protein factor (RAD51D) (1):
- CsaV3_6G022120

DNA damage response > homologous recombination repair (HR) > single-strand annealing (SSA) pathway > protein factor (XRCC2) (1):
CsaV3_5G013190
